Regulon: Lj6g3v0412680 targets
Species: Lotus japonicus
Database: PlantRegMap
Method: promoter motif matches that lie in conserved elements or pass the FunTFBS conservation filter

Targets with a functional binding site (FunTFBS) (53):
Lj0g3v0099539, Lj0g3v0346879, Lj1g3v2239520, Lj2g3v1472930, Lj1g3v0672200, Lj6g3v1249650, Lj5g3v1302270, Lj2g3v2958550, Lj4g3v2605810, Lj3g3v0681670, Lj1g3v3642040.2, Lj6g3v2218350, Lj1g3v0786220, Lj0g3v0065359, Lj3g3v3085520, Lj3g3v3006350, Lj0g3v0338529, Lj4g3v0975490, Lj2g3v2974840, Lj2g3v3318980, Lj1g3v4579160, Lj2g3v1239960, Lj0g3v0067359, Lj5g3v2099690, Lj1g3v1379740,
Lj6g3v1269750, Lj3g3v0028600, Lj0g3v0149869, Lj3g3v2737460, Lj3g3v2719930, Lj0g3v0294979, Lj5g3v1774990, Lj0g3v0294969, Lj1g3v5033430, Lj3g3v1132450, Lj3g3v2719940, Lj4g3v2092570, Lj4g3v1328880, Lj2g3v2958540, Lj1g3v1596910, Lj0g3v0262299, Lj4g3v0756970, Lj0g3v0320769, Lj4g3v0975500, Lj0g3v0048069, Lj4g3v0338160, Lj0g3v0302549, Lj1g3v0934380, Lj2g3v1182680, Lj1g3v4037150,
Lj2g3v2661580, Lj1g3v1786110, Lj6g3v2203710

Targets with a motif in a conserved element (345):
Lj0g3v0002899, Lj0g3v0003549, Lj0g3v0010789, Lj0g3v0011399, Lj0g3v0026859, Lj0g3v0036189, Lj0g3v0036199, Lj0g3v0051089, Lj0g3v0051109, Lj0g3v0051119, Lj0g3v0051129, Lj0g3v0051149, Lj0g3v0055349, Lj0g3v0062829, Lj0g3v0072459, Lj0g3v0077779, Lj0g3v0088199, Lj0g3v0088699, Lj0g3v0096899, Lj0g3v0116949, Lj0g3v0119719, Lj0g3v0130729, Lj0g3v0146999, Lj0g3v0152869, Lj0g3v0152879,
Lj0g3v0169349, Lj0g3v0169359, Lj0g3v0169369, Lj0g3v0169379, Lj0g3v0174579, Lj0g3v0174589, Lj0g3v0175079, Lj0g3v0199919, Lj0g3v0199929, Lj0g3v0222689, Lj0g3v0232609, Lj0g3v0236749, Lj0g3v0237649, Lj0g3v0241119, Lj0g3v0242239, Lj0g3v0242939, Lj0g3v0245539, Lj0g3v0249129, Lj0g3v0250299, Lj0g3v0250729, Lj0g3v0251229, Lj0g3v0258299, Lj0g3v0262629, Lj0g3v0264329, Lj0g3v0270519,
Lj0g3v0270539, Lj0g3v0270579, Lj0g3v0275889, Lj0g3v0279829, Lj0g3v0286399, Lj0g3v0288959, Lj0g3v0289869, Lj0g3v0290299, Lj0g3v0290889, Lj0g3v0290909, Lj0g3v0291729, Lj0g3v0291739, Lj0g3v0292599, Lj0g3v0292949, Lj0g3v0292969, Lj0g3v0293239, Lj0g3v0293589, Lj0g3v0294079, Lj0g3v0294479, Lj0g3v0294789, Lj0g3v0294819, Lj0g3v0294829, Lj0g3v0294849, Lj0g3v0295569, Lj0g3v0295619,
Lj0g3v0295899, Lj0g3v0296119, Lj0g3v0296249, Lj0g3v0296809, Lj0g3v0296989, Lj0g3v0297309, Lj0g3v0298309, Lj0g3v0299469, Lj0g3v0299479, Lj0g3v0299519, Lj0g3v0299549, Lj0g3v0299609, Lj0g3v0300199, Lj0g3v0300299, Lj0g3v0300649, Lj0g3v0303109, Lj0g3v0303129, Lj0g3v0303149, Lj0g3v0303179, Lj0g3v0303479, Lj0g3v0303969, Lj0g3v0304209, Lj0g3v0304769, Lj0g3v0304929, Lj0g3v0304989,
Lj0g3v0305399, Lj0g3v0306699, Lj0g3v0306919, Lj0g3v0307949, Lj0g3v0307989, Lj0g3v0308029, Lj0g3v0308309, Lj0g3v0308699, Lj0g3v0308799, Lj0g3v0309939, Lj0g3v0310319, Lj0g3v0310429, Lj0g3v0311229, Lj0g3v0311399, Lj0g3v0311839, Lj0g3v0311979, Lj0g3v0312489, Lj0g3v0312499, Lj0g3v0313119, Lj0g3v0313649, Lj0g3v0315489, Lj0g3v0316069, Lj0g3v0316299, Lj0g3v0316329, Lj0g3v0316379,
Lj0g3v0316419, Lj0g3v0317149, Lj0g3v0317239, Lj0g3v0317659, Lj0g3v0318389, Lj0g3v0320479, Lj0g3v0320739, Lj0g3v0321079, Lj0g3v0321649, Lj0g3v0323279, Lj0g3v0323379, Lj0g3v0324209, Lj0g3v0324329, Lj0g3v0324469, Lj0g3v0324479, Lj0g3v0324539, Lj0g3v0324739, Lj0g3v0324859, Lj0g3v0324869, Lj0g3v0324969, Lj0g3v0325219, Lj0g3v0325229, Lj0g3v0325959, Lj0g3v0326339, Lj0g3v0326349,
Lj0g3v0326469, Lj0g3v0327319, Lj0g3v0327939, Lj0g3v0328089, Lj0g3v0328209, Lj0g3v0328499, Lj0g3v0329159, Lj0g3v0330039, Lj0g3v0331769, Lj0g3v0332099, Lj0g3v0332229, Lj0g3v0332599, Lj0g3v0332849, Lj0g3v0332899, Lj0g3v0333319, Lj0g3v0333349, Lj0g3v0335119, Lj0g3v0335379, Lj0g3v0335529, Lj0g3v0335569, Lj0g3v0336169, Lj0g3v0336199, Lj0g3v0337769, Lj0g3v0339229, Lj0g3v0339249,
Lj0g3v0339809, Lj0g3v0339889, Lj0g3v0340899, Lj0g3v0341239, Lj0g3v0341259, Lj0g3v0341459, Lj0g3v0341489, Lj0g3v0341499, Lj0g3v0341599, Lj0g3v0341709, Lj0g3v0342239, Lj0g3v0342299, Lj0g3v0342899, Lj0g3v0343759, Lj0g3v0344069, Lj0g3v0345469, Lj0g3v0345679, Lj0g3v0347519, Lj0g3v0347659, Lj0g3v0347829, Lj0g3v0347839, Lj0g3v0349139, Lj0g3v0349369, Lj0g3v0349629, Lj0g3v0349799,
Lj0g3v0351599, Lj0g3v0352109, Lj0g3v0354499, Lj0g3v0355329, Lj0g3v0355689, Lj0g3v0356029, Lj0g3v0356919, Lj0g3v0357789, Lj0g3v0358459, Lj0g3v0358529, Lj0g3v0359169, Lj0g3v0360929, Lj0g3v0361489, Lj0g3v0364309, Lj0g3v0364399, Lj1g3v0261660, Lj1g3v0261670, Lj1g3v0261680, Lj1g3v0261690, Lj1g3v0984370, Lj1g3v1220260, Lj1g3v1254820, Lj1g3v1276950, Lj1g3v1465210, Lj1g3v1798630,
Lj1g3v1858460, Lj1g3v1858470, Lj1g3v2139400, Lj1g3v2139430, Lj1g3v2139440, Lj1g3v2143310, Lj1g3v2610280, Lj1g3v2636120, Lj1g3v2806670, Lj1g3v3330230, Lj1g3v3716740, Lj1g3v3870640, Lj1g3v3976120, Lj1g3v4107170, Lj1g3v4139590, Lj1g3v4579400, Lj1g3v4590760, Lj1g3v4590850.2, Lj1g3v4690470, Lj1g3v4752760, Lj1g3v4808810, Lj1g3v4834060, Lj1g3v4835170, Lj1g3v5034920, Lj1g3v5034940,
Lj2g3v0192010, Lj2g3v0855210, Lj2g3v0919420, Lj2g3v1069340, Lj2g3v1255060, Lj2g3v1292120, Lj2g3v1389100, Lj2g3v1455040, Lj2g3v1455370, Lj2g3v1498210, Lj2g3v1536330.2, Lj2g3v1968410, Lj2g3v1988720, Lj2g3v2003000, Lj2g3v2221850, Lj2g3v2304820, Lj2g3v2659370, Lj2g3v3022930, Lj2g3v3034210, Lj2g3v3084310, Lj2g3v3224520, Lj2g3v3303510, Lj3g3v0044330, Lj3g3v0290460, Lj3g3v0323470,
Lj3g3v0462010, Lj3g3v0462280, Lj3g3v0948530, Lj3g3v1309430, Lj3g3v1309440, Lj3g3v1309570, Lj3g3v1451440, Lj3g3v1953520, Lj3g3v2309910, Lj3g3v2330780, Lj3g3v2888460, Lj3g3v2960710, Lj3g3v3086130, Lj3g3v3107590, Lj3g3v3107600, Lj3g3v3166200, Lj3g3v3374680, Lj4g3v0217760, Lj4g3v0281150, Lj4g3v0386180, Lj4g3v0986760, Lj4g3v1287280, Lj4g3v1332650, Lj4g3v1332660, Lj4g3v1332670,
Lj4g3v1332680, Lj4g3v1635350, Lj4g3v1635360, Lj4g3v1635370, Lj4g3v1736220, Lj4g3v2227820, Lj4g3v2227880, Lj4g3v2227920, Lj4g3v2263870, Lj4g3v2288080, Lj4g3v2400810, Lj4g3v2604070, Lj4g3v2823330, Lj4g3v3019460, Lj5g3v0412360, Lj5g3v0656990, Lj5g3v0659760, Lj5g3v0842420, Lj5g3v0878340, Lj5g3v1275060, Lj5g3v1853130, Lj5g3v2029580, Lj5g3v2179940, Lj6g3v0409430, Lj6g3v0527260,
Lj6g3v1078300, Lj6g3v1269730, Lj6g3v1480320, Lj6g3v1538090, Lj6g3v1879930, Lj6g3v1904500, Lj6g3v2006250, Lj6g3v2006340, Lj6g3v2171830, Lj6g3v2218740, Lj6g3v2274710, Ljchlorog3v0013050, Ljchlorog3v0013070, Ljchlorog3v0013090, Ljchlorog3v0013100, Ljchlorog3v0013110, Ljchlorog3v0013550, Ljchlorog3v0013570, Ljchlorog3v0013580, Ljchlorog3v0013600
